A KEGG organism pathway
Organism: Serratia proteamaculans (Prokaryotes > Bacteria > Enterobacteria > Serratia)
Projected from a reference pathway through KEGG orthologs, so not all of it need apply to this organism.

## Reaction sequence 1 (genes listed for only part of it)
Step 1: D-Glucose 1-phosphate => dTDP-glucose. dTTP + D-Glucose 1-phosphate <=> Diphosphate + dTDP-glucose (R02328, EC 2.7.7.24). Catalysed by glucose-1-phosphate thymidylyltransferase: Spro_0166.
Step 2: dTDP-glucose => dTDP-4-oxo-6-deoxy-D-glucose. dTDP-glucose <=> dTDP-4-oxo-6-deoxy-D-glucose + H2O (R06513, EC 4.2.1.46). Catalysed by dTDP-glucose 4,6-dehydratase: Spro_0165.
Step 3: dTDP-4-oxo-6-deoxy-D-glucose => dTDP-4-dehydro-beta-L-rhamnose. Reaction R06514. No gene is listed for this step.
Step 4: dTDP-4-dehydro-beta-L-rhamnose => dTDP-L-rhamnose. Reaction R02777. No gene is listed for this step.

## Further reactions
D-Glucose 1-phosphate <=> D-Glucose 6-phosphate (R08639, EC 5.4.2.2). Catalysed by phosphoglucomutase: Spro_1241.
1D-myo-Inositol 3-phosphate => myo-Inositol. 1D-myo-Inositol 3-phosphate + H2O <=> myo-Inositol + Orthophosphate (R01187, EC 3.1.3.25). Catalysed by myo-inositol-1(or 4)-monophosphatase: Spro_3118, Spro_3630.
myo-Inositol => 2,4,6/3,5-Pentahydroxycyclohexanone. myo-Inositol + NAD+ <=> 2,4,6/3,5-Pentahydroxycyclohexanone + NADH + H+ (R01183, EC 1.1.1.18). Catalysed by myo-inositol 2-dehydrogenase / D-chiro-inositol 1-dehydrogenase: Spro_2393, Spro_4658.
D-Glucose => D-Glucose 6-phosphate. ATP + D-Glucose <=> ADP + D-Glucose 6-phosphate (R00299, EC 2.7.1.2). Catalysed by glucokinase: Spro_3407.

The pathway described above: Streptomycin biosynthesis - Serratia proteamaculans
KEGG pathway spe00521
Class: Metabolism > Biosynthesis of other secondary metabolites
